Vancomycin resistance - Sphaerospermopsis torques-reginae
KEGG pathway stoq01502
Organism: Sphaerospermopsis torques-reginae (Prokaryotes > Bacteria > Cyanobacteriota > Sphaerospermopsis)
Derived from the reference map by orthology, which does not show that the pathway is active here.
Only part of this genome's gene assignments is listed here.
Class: Human Diseases > Drug resistance: antimicrobial

Genes:
* mraY (K2F26_07870): phospho-N-acetylmuramoyl-pentapeptide-transferase [K01000; EC 2.7.8.13]
* alr (K2F26_03175): alanine racemase [K01775; EC 5.1.1.1]
* K2F26_04105: D-alanine--D-alanine ligase [K01921; EC 6.3.2.4]
* K2F26_18015: D-alanine--D-alanine ligase [K01921; EC 6.3.2.4]
* K2F26_22215: UDP-N-acetylmuramoyl-tripeptide--D-alanyl-D-alanine ligase [K01929; EC 6.3.2.10]
* murG (K2F26_09235): undecaprenyldiphospho-muramoylpentapeptide beta-N-acetylglucosaminyltransferase [K02563; EC 2.4.1.227]
* K2F26_05930: D-alanyl-D-alanine carboxypeptidase family protein [K07260; EC 3.4.17.14]
* K2F26_01170: D-alanyl-D-alanine dipeptidase [K08641; EC 3.4.13.22]
